# Glyoxylate and dicarboxylate metabolism - Pseudomonas wadenswilerensis B21-022
KEGG pathway pwd00630
Organism: Pseudomonas wadenswilerensis B21-022
Derived from the reference map by orthology, which does not show that the pathway is active here.
Only part of this genome's gene assignments is listed here.
Class: Metabolism > Carbohydrate metabolism

Reactions:
  Glycolate + Oxygen <=> Glyoxylate + Hydrogen peroxide (R00475, EC 1.1.3.15). Catalysed by glycolate dehydrogenase FAD-linked subunit: glcD (LOY45_16685).
  Glycine => Ammonia. Glycine + Tetrahydrofolate + NAD+ <=> 5,10-Methylenetetrahydrofolate + Ammonia + CO2 + NADH + H+ (R01221, EC 1.4.1.27). Catalysed by dihydrolipoyl dehydrogenase: lpdA (LOY45_07370), lpdA (LOY45_08500), lpdA (LOY45_26605); glycine cleavage system T protein (aminomethyltransferase): gcvT (LOY45_04945), gcvT (LOY45_25655).
  Citrate <=> cis-Aconitate. Citrate <=> cis-Aconitate + H2O (R01325, EC 4.2.1.3). Catalysed by aconitate hydratase 2 / 2-methylisocitrate dehydratase: acnB (LOY45_17520).
  cis-Aconitate <=> Isocitrate. Isocitrate <=> cis-Aconitate + H2O (R01900, EC 4.2.1.3). Catalysed by aconitate hydratase 2 / 2-methylisocitrate dehydratase: acnB.
  Isocitrate => Glyoxylate. Isocitrate <=> Succinate + Glyoxylate (R00479, EC 4.1.3.1). Catalysed by isocitrate/methylisocitrate lyase: aceA (LOY45_09465).
  Glycolate => Glyoxylate. Glycolate + Acceptor <=> Glyoxylate + Reduced acceptor (R00476, EC 1.1.99.14). Catalysed by glycolate dehydrogenase FAD-linked subunit: glcD.
  N-Formylderivatives => Formate. N-Formyl-L-glutamate + H2O <=> Formate + L-Glutamate (R00525, EC 3.5.1.68). Catalysed by N-formylglutamate deformylase: hutG (LOY45_01720).
  N-Formylderivatives => Formate. 10-Formyltetrahydrofolate + H2O <=> Formate + Tetrahydrofolate (R00944, EC 3.5.1.10). Catalysed by formyltetrahydrofolate deformylase: purU (LOY45_21495), purU (LOY45_24695).
